# Multi-process regulation > circadian clock system

Organism: Pisum sativum
Source: MapMan bin assignment (PLAZA 5.0)

Multi-process regulation > circadian clock system > core oscillator protein (LHY/CCA1) (2):
- Psat0s580g0080
- Psat3g000720

Multi-process regulation > circadian clock system > transcriptional CCA1 coregulator (CSU4) (1):
Psat6g243960

Multi-process regulation > circadian clock system > evening oscillator protein (TOC1) (2):
Psat4g049800, Psat5g199360

Multi-process regulation > circadian clock system > time-of-day-dependent expressed repressor (PRR) (5):
- Psat4g164080
- Psat5g071920
- Psat5g200320
- Psat6g124840
- Psat7g221720

Multi-process regulation > circadian clock system > morning element regulation (4):
- Psat2g189680
- Psat6g233680
- Psat6g099920
- Psat3g162880

Multi-process regulation > circadian clock system > evening element regulation (16):
- Psat4g017320
- Psat1g216760
- Psat5g128480
- Psat0s1537g0040
- Psat7g126680
- Psat2g058720
- Psat1g135320
- Psat6g067280
- Psat0s304g0040
- Psat5g037560
- Psat4g182560
- Psat7g098600
- Psat0s607g0080
- Psat4g192520
- Psat5g217560
- Psat7g211480

Multi-process regulation > circadian clock system > circadian clock regulator (TIC) (2):
- Psat6g060680
- Psat6g208200

Multi-process regulation > circadian clock system > circadian clock regulator (FIO1) (1):
Psat7g085760

Multi-process regulation > circadian clock system > light-dependent circadian clock regulator (XCT) (1):
- Psat7g008680

Identifier: 27.1
Parent bin: Multi-process regulation
Child terms with annotated genes: Multi-process regulation > circadian clock system > core oscillator protein (LHY/CCA1) (2); Multi-process regulation > circadian clock system > transcriptional CCA1 coregulator (CSU4) (1); Multi-process regulation > circadian clock system > evening oscillator protein (TOC1) (2); Multi-process regulation > circadian clock system > time-of-day-dependent expressed repressor (PRR) (5); Multi-process regulation > circadian clock system > morning element regulation (4); Multi-process regulation > circadian clock system > evening element regulation (16); Multi-process regulation > circadian clock system > circadian clock regulator (TIC) (2); Multi-process regulation > circadian clock system > circadian clock regulator (FIO1) (1); Multi-process regulation > circadian clock system > light-dependent circadian clock regulator (XCT) (1)
